Samd8
Organism: Mus musculus (translated from human by orthology)
Evidence: text mining, prediction, high-throughput screens or automatic expansion of pathway diagrams; not curated as such by hand
Identifier: Q9DA37
Protein name: Sphingomyelin synthase-related protein 1

Text-mined or predicted regulation:
E2f4 (Transcription factor E2F4) regulates transcription of Samd8 [HTRIdb, PAZAR, DoRothEA confidence D; PMID 17531812]
Transcription factors without a cited paper, each regulates transcription of Samd8: Cebpa, Ctcf, Egr1, Ets1, Fos, Foxa1, Hnf4a, Stat1, Tfap2c [PAZAR, DoRothEA confidence D]; Znf639 [ARACNe-GTEx, ReMap, DoRothEA confidence C]